Tropane, piperidine and pyridine alkaloid biosynthesis in Arabidopsis thaliana
Subsystem of Path2Models BMID000000140799, a genome-scale metabolic model of Arabidopsis thaliana. It holds 5 reactions and 29 genes.
The model assigns no subsystems; reactions are grouped by the KEGG pathway of their KEGG reaction, so a group may be only a fragment of its pathway. Arrows are two-way because the pipeline did not curate directions.

reaction | equation | compartment | EC | gene rule | PMID
MNXR32168_i: L-Phenylalanine:2-oxoglutarate aminotransferase | 2-oxoglutarate + L-phenylalanine <=> keto-phenylpyruvate + L-glutamate | intracellular | 2.6.1.1, 2.6.1.24, 2.6.1.42, 2.6.1.5, 2.6.1.57, 2.6.1.58, 2.6.1.60, 2.6.1.7, 2.6.1.9 | HISN6B [AT1G71920] or HPA1 [AT5G10330] or TAT3 [AT2G24850] or AT4G23590 or CORI3 [AT4G23600] or AT4G28410 or AT4G28420 or AT5G36160 or TAT7 [AT5G53970] or ASP4 [AT1G62800] or AAT [AT2G22250] or ASP1 [AT2G30970] or ASP5 [AT4G31990] or ASP3 [AT5G11520] or ASP2 [AT5G19550] | -
MNXR8072_i: L-phenylalanine:pyruvate aminotransferase | pyruvate + L-phenylalanine <=> keto-phenylpyruvate + L-alanine zwitterion | intracellular | 2.6.1.58 | ASP4 [AT1G62800] or HISN6B [AT1G71920] or TAT3 [AT2G24850] or ASP1 [AT2G30970] or AT4G23590 or CORI3 [AT4G23600] or AT4G28410 or AT4G28420 or ASP5 [AT4G31990] or HPA1 [AT5G10330] or ASP3 [AT5G11520] or ASP2 [AT5G19550] or AT5G36160 or TAT7 [AT5G53970] | -
MNXR7102_i: pseudotropine:NADP+ 3-oxidoreductase | H(+) + tropiniumone + NADPH <=> pseudotropinium + NADP(+) | intracellular | 1.1.1.206, 1.1.1.236 | AT1G07450 or AT2G29150 or AT2G29260 or AT2G29290 or AT2G29300 or AT2G29310 or AT2G29320 or TRI [AT2G29330] or AT2G29340 or AT2G29360 or AT2G29370 or AT2G30670 or AT5G06060 | -
MNXR3833_i: primary-amine oxidase | H(+) + NH4(+) + 1-methylpyrrolinium + hydrogen peroxide <=> H(+) + N-methylputrescinium(2+) + dioxygen | intracellular | 1.4.3.21, 1.4.3.6 | AT2G42490 | -
MNXR16856_i: primary-amine oxidase | H(+) + H2O + dioxygen + cadaverine <=> H(+) + NH4(+) + hydrogen peroxide + 5-aminopentanal | intracellular | 1.4.3.21 | AT2G42490 | -

Genes: HISN6B, HPA1, TAT3, AT4G23590, CORI3, AT4G28410, AT4G28420, AT5G36160, TAT7, ASP4, AAT, ASP1, ASP5, ASP3, ASP2, AT1G07450, AT2G29150, AT2G29260, AT2G29290, AT2G29300, AT2G29310, AT2G29320, TRI, AT2G29340, AT2G29360, AT2G29370, AT2G30670, AT5G06060, AT2G42490